Phosphatidylethanolamine biosynthesis in Athelia psychrophila

Class: Phospholipid metabolism. Proteins placed by automatic annotation (unreviewed entries).

Sub-pathway: phosphatidylethanolamine from CDP-diacylglycerol
Step 2 of 2: phosphatidylserine decarboxylase (EC 4.1.1.65). Genes: PSD1 (FIBSPDRAFT_870766, A0A166AR67), PSD1 (FIBSPDRAFT_859940, A0A166KMZ9), PSD2 (FIBSPDRAFT_915298, A0A167U1P0)
  a 1,2-diacyl-sn-glycero-3-phospho-L-serine + H(+) = a 1,2-diacyl-sn-glycero-3-phosphoethanolamine + CO2 [RHEA:20828]

Not placed at a step:
Other members. Genes: FIBSPDRAFT_945896 (A0A166TER4), FIBSPDRAFT_1037015 (A0A166V6P6)
